# Tacstd2
Organism: Mus musculus (translated from human by orthology)
Evidence: text mining, prediction, high-throughput screens or automatic expansion of pathway diagrams; not curated as such by hand
Identifier: Q8BGV3
Protein name: Tumor-associated calcium signal transducer 2

Text-mined or predicted regulation:
Transcription factors without a cited paper, each regulates transcription of Tacstd2: Batf, Esr1 [ENCODE-proximal]; Cebpa, E2f1, E2f4, Egr1, Gata2, Gata3, Hnf4a, Prdm14, Sox2, Stat1 [PAZAR, DoRothEA confidence D]; Ebf1, Ep300, Mef2a, Spi1 [ENCODE-distal]; Foxa1, Tfap2c [ARACNe-GTEx, PAZAR, DoRothEA confidence D]; Mbd2 [ReMap, DoRothEA confidence D]